Flagellar assembly - Dyadobacter sandarakinus
KEGG pathway dsn02040
Organism: Dyadobacter sandarakinus (Prokaryotes > Bacteria > Bacteroidota > Dyadobacter)
Projected from a reference pathway through KEGG orthologs, so not all of it need apply to this organism.
Only part of this genome's gene assignments is listed here.
Class: Cellular Processes > Cell motility

Genes:
  rpoN (HWI92_23755): RNA polymerase sigma-54 factor [K03092]
